Nicotinate and nicotinamide metabolism - Treponema vincentii
KEGG pathway trz00760
Organism: Treponema vincentii (Prokaryotes > Bacteria > Spirochaetota > Treponema)
Derived from the reference map by orthology, which does not show that the pathway is active here.
Class: Metabolism > Metabolism of cofactors and vitamins

Reactions:
- Nicotinate D-ribonucleotide <=> Deamino-NAD+. ATP + Nicotinate D-ribonucleotide <=> Diphosphate + Deamino-NAD+ (R03005, EC 2.7.7.18). Catalysed by nicotinate-nucleotide adenylyltransferase: nadD (GWP43_03325).
- Deamino-NAD+ => NAD+. ATP + Deamino-NAD+ + L-Glutamine + H2O <=> AMP + Diphosphate + NAD+ + L-Glutamate (R00257, EC 6.3.5.1). Catalysed by NAD+ synthase (glutamine-hydrolysing): GWP43_09615.
- Nicotinate D-ribonucleotide <=> Nicotinate. Nicotinate D-ribonucleotide + Diphosphate + ADP + Orthophosphate <=> Nicotinate + 5-Phospho-alpha-D-ribose 1-diphosphate + ATP + H2O + H+ (R01724, EC 6.3.4.21). Catalysed by nicotinate phosphoribosyltransferase: GWP43_00730.
- Nicotinate D-ribonucleotide => Nicotinate D-ribonucleoside. Nicotinate D-ribonucleotide + H2O <=> Nicotinate D-ribonucleoside + Orthophosphate (R03346, EC 3.1.3.5). Catalysed by 5'-nucleotidase / UDP-sugar diphosphatase: GWP43_10070.
- Nicotinate D-ribonucleoside <=> Nicotinate. Nicotinate D-ribonucleoside + Orthophosphate <=> Nicotinate + alpha-D-Ribose 1-phosphate + H+ (R02295, EC 2.4.2.1). Catalysed by purine-nucleoside phosphorylase: GWP43_13185; purine-nucleoside phosphorylase: deoD (GWP43_04110).
- Deamino-NAD+ => Nicotinate D-ribonucleotide. Deamino-NAD+ + H2O <=> AMP + Nicotinate D-ribonucleotide (R03004, EC 3.6.1.22). Catalysed by NAD+ diphosphatase: nudC (GWP43_02765).
- NAD+ => Nicotinamide D-ribonucleotide. NAD+ + H2O <=> AMP + Nicotinamide D-ribonucleotide (R00103, EC 3.6.1.22). Catalysed by NAD+ diphosphatase: nudC.
- Nicotinamide D-ribonucleotide <=> NAD+. ATP + Nicotinamide D-ribonucleotide <=> Diphosphate + NAD+ (R00137, EC 2.7.7.18). Catalysed by nicotinate-nucleotide adenylyltransferase: nadD.
- NAD+ => NADP+. ATP + NAD+ <=> ADP + NADP+ (R00104, EC 2.7.1.23). Catalysed by NAD+ kinase: GWP43_07710.
- NAD+ => Nicotinamide. NAD+ + Histone N6-acetyl-L-lysine + H2O <=> Nicotinamide + Histone-L-lysine + O-Acetyl-ADP-ribose + H+ (R10633, EC 2.3.1.286). Catalysed by NAD-dependent protein deacetylase/lipoamidase: GWP43_04480.
- NAD+ => Nicotinamide. NAD+ + Protein N6-acetyl-L-lysine + H2O <=> Nicotinamide + Protein lysine + O-Acetyl-ADP-ribose + H+ (R10634, EC 2.3.1.286). Catalysed by NAD-dependent protein deacetylase/lipoamidase: GWP43_04480.
- Nicotinamide D-ribonucleotide => Nicotinate D-ribonucleotide. Nicotinamide D-ribonucleotide + H2O <=> Nicotinate D-ribonucleotide + Ammonia (R02322, EC 3.5.1.42). Catalysed by nicotinamide-nucleotide amidase: GWP43_05780.
- Nicotinamide D-ribonucleotide => Nicotinamide-beta-riboside. Nicotinamide D-ribonucleotide + H2O <=> Nicotinamide-beta-riboside + Orthophosphate (R02323, EC 3.1.3.5). Catalysed by 5'-nucleotidase / UDP-sugar diphosphatase: GWP43_10070.
- Nicotinamide-beta-riboside <=> Nicotinamide. Nicotinamide-beta-riboside + Orthophosphate <=> Nicotinamide + alpha-D-Ribose 1-phosphate (R02294, EC 2.4.2.1). Catalysed by purine-nucleoside phosphorylase: GWP43_13185; purine-nucleoside phosphorylase: deoD.
